A KEGG organism pathway
Organism: Bison bison bison (American bison) (Eukaryotes > Animals > Mammals > Artiodactyla)
Genes are placed on KEGG's reference pathway by orthology. The organism may not use every step.

Interactions and regulation (reference wiring, genes placed by orthology)
* Key: -> activation, -| inhibition, => induced expression, =| repressed expression, --- binding, -+- dissociation, ..> indirect effect, -/- lost interaction, ... state change.
* Ultra-long-chain omega-hydroxy fatty acid --- the complex of KRT80 group (KRT80, KRT7, KRT84, KRT82, KRT6A, KRT5, KRT72, KRT73, KRT2, KRT77, KRT3, KRT79, KRT4, KRT8, KRT71, KRT1, KRT78, 105001540 [KRT2], 105001542 [KRT2], 105001543 [KRT2], 105001544 [KRT2], 105001549 [KRT2], 105001710 [KRT2], 105001711 [KRT2], 105001712 [KRT2], 105001714 [KRT2], 105001715 [KRT2], 105001716 [KRT2], 105001718 [KRT2], 105001720 [KRT2], 105001721 [KRT2]) + DSG1 group (DSG1, DSG2, DSG3, DSG4)

Genes
* SPTLC1 (104985683): serine palmitoyltransferase 1 [K00654; EC 2.3.1.50]
* SPTLC3 (104991603): serine palmitoyltransferase 3 [K00654; EC 2.3.1.50]
* SPTLC2 (104991789): serine palmitoyltransferase 2 [K00654; EC 2.3.1.50]
* UGCG (104991182): ceramide glucosyltransferase [K00720; EC 2.4.1.80]
* GBA1 (104987404): glucosylceramidase [K01201; EC 3.2.1.45]
* FURIN (104989461): furin [K01349; EC 3.4.21.75]
* CAPN1 (104987221): calpain-1 catalytic subunit [K01367; EC 3.4.22.52]
* BLMH (105003923): bleomycin hydrolase [K01372; EC 3.4.22.40]
* PADI1 (104981045): protein-arginine deiminase type-1 [K01481; EC 3.5.3.15]
* PADI3 (104981046): LOW QUALITY PROTEIN: protein-arginine deiminase type-3 [K01481; EC 3.5.3.15]
* PADI6 (104981213): LOW QUALITY PROTEIN: protein-arginine deiminase type-6 [K01481; EC 3.5.3.15]
* 104989510: protein-arginine deiminase type-2-like [K01481; EC 3.5.3.15]
* HAL (104985894): histidine ammonia-lyase [K01745; EC 4.3.1.3]
* PPP2R1A (104982191): serine/threonine-protein phosphatase 2A 65 kDa regulatory subunit A alpha isoform isoform X1 [K03456]
* PPP2R1B (105005078): serine/threonine-protein phosphatase 2A 65 kDa regulatory subunit A beta isoform [K03456]
* PPP2R2A (104988728): serine/threonine-protein phosphatase 2A 55 kDa regulatory subunit B alpha isoform isoform X1 [K04354]
* PPP2R2C (104994293): protein phosphatase 2, regulatory subunit B, gamma [K04354]
* PPP2R2B (104996269): serine/threonine-protein phosphatase 2A 55 kDa regulatory subunit B beta isoform isoform X1 [K04354]
* PPP2R2D (105002745): LOW QUALITY PROTEIN: serine/threonine-protein phosphatase 2A 55 kDa regulatory subunit B delta isoform [K04354]
* PPP2CB (104987748): serine/threonine-protein phosphatase 2A catalytic subunit beta isoform isoform X1 [K04382; EC 3.1.3.16]
* PPP2CA (104991861): serine/threonine-protein phosphatase 2A catalytic subunit alpha isoform [K04382; EC 3.1.3.16]
* 104995460: serine/threonine-protein phosphatase 2A catalytic subunit beta isoform [K04382; EC 3.1.3.16]
* CASP14 (105001906): caspase 14 [K04401; EC 3.4.22.-]
* KDSR (104999273): 3-ketodihydrosphingosine reductase [K04708; EC 1.1.1.102]
* TGM1 (104982042): protein-glutamine gamma-glutamyltransferase K [K05619; EC 2.3.2.13]
* TGM3 (104986083): protein-glutamine gamma-glutamyltransferase E [K05620; EC 2.3.2.13]
* TGM5 (104985783): protein-glutamine gamma-glutamyltransferase 5 [K05622; EC 2.3.2.13]
* ABCA12 (105003738): ATP-binding cassette sub-family A member 12 [K05646]
* TJP1 (104990931): tight junction protein ZO-1 isoform X1 [K05701]
* CLDN25 (104981324): putative claudin-25 [K06087]
* CLDN10 (104982189): LOW QUALITY PROTEIN: claudin-10 [K06087]
* CLDN5 (104983162): claudin-5 [K06087]
* CLDN2 (104983685): claudin-2 [K06087]
* CLDN14 (104984990): claudin-14 [K06087]
* CLDN11 (104985190): claudin-11 [K06087]
* CLDN22 (104985575): claudin-22 [K06087]
* CLDN24 (104985578): putative claudin-24 [K06087]
* CLDN23 (104987768): claudin-23 [K06087]
* CLDN12 (104987804): claudin-12 [K06087]
* CLDN9 (104988880): claudin-9 [K06087]
* CLDN6 (104988881): claudin-6 [K06087]
* CLDN20 (104989230): claudin-20 [K06087]
* CLDN7 (104993927): claudin-7 [K06087]
* CLDN16 (104996448): claudin-16 [K06087]
* CLDN1 (104996449): claudin-1 [K06087]
* CLDN4 (104998903): claudin-4 [K06087]
* CLDN3 (104998904): claudin-3 [K06087]
* CLDN15 (104998969): claudin-15 [K06087]
* CLDN17 (105000111): claudin-17 [K06087]
* CLDN8 (105000112): claudin-8 [K06087]
* CLDN18 (105001811): claudin-18 isoform X1 [K06087]
* CLDN19 (105004890): claudin-19 [K06087]
* OCLN (104998429): occludin [K06088]
* COL4A2 (104982141): collagen alpha-2(IV) chain [K06237]
* COL4A1 (104982142): collagen alpha-1(IV) chain [K06237]
* COL4A3 (104986452): collagen alpha-3(IV) chain [K06237]
* COL4A4 (104986509): collagen alpha-4(IV) chain [K06237]
* 104980294: laminin, alpha 3/5 [K06240]
* LAMA5 (104990035): laminin subunit alpha-5 [K06240]
* LAMB3 (104986342): laminin subunit beta-3 [K06244]
* LAMC2 (104998109): laminin subunit gamma-2 [K06246]
* ITGA6 (104991399): integrin alpha-6 [K06485]
* ITGB4 (105000351): integrin beta-4 isoform X1 [K06525]
* DSG1 (104980317): desmoglein-1 [K07596]
* DSG2 (104980344): desmoglein-2 [K07597]
* DSG3 (104980318): LOW QUALITY PROTEIN: desmoglein-3 [K07598]
* DSG4 (104980343): desmoglein-4 [K07599]
* DSC1 (104980316): desmocollin-1 isoform X1 [K07600]
* COL17A1 (105002647): collagen type XVII alpha [K07603]
* 104990464: keratin, type I cytoskeletal 17 isoform X1 [K07604]
* 104990465: LOW QUALITY PROTEIN: keratin, type I cytoskeletal 14-like [K07604]
* 104990466: LOW QUALITY PROTEIN: keratin, type I cytoskeletal 16-like [K07604]
* 104990467: keratin, type I cytoskeletal 13 [K07604]
* KRT36 (104990468): keratin, type I cuticular Ha6 [K07604]
* KRT35 (104990469): keratin, type I cuticular Ha5 [K07604]
* KRT32 (104990470): keratin, type I cuticular Ha2 [K07604]
* 104990471: keratin, type I microfibrillar 48 kDa, component 8C-1 [K07604]
* 104990472: keratin, type I microfibrillar 48 kDa, component 8C-1-like [K07604]
* 104990473: keratin, type I microfibrillar, 47.6 kDa [K07604]
* KRT40 (104990492): keratin, type I cytoskeletal 40 [K07604]
* KRT23 (104990493): keratin, type I cytoskeletal 23 [K07604]
* KRT20 (104990494): keratin, type I cytoskeletal 20 [K07604]
* KRT12 (104990495): keratin, type I cytoskeletal 12 [K07604]
* KRT10 (104990496): LOW QUALITY PROTEIN: keratin, type I cytoskeletal 10 [K07604]
* KRT28 (104990497): LOW QUALITY PROTEIN: keratin, type I cytoskeletal 28 [K07604]
* KRT27 (104990498): keratin, type I cytoskeletal 27 [K07604]
* KRT26 (104990499): keratin, type I cytoskeletal 26 [K07604]
* KRT25 (104990500): keratin, type I cytoskeletal 25 [K07604]
* KRT24 (104990502): keratin, type I cytoskeletal 24 [K07604]
* 104990794: keratin, type I cytoskeletal 42 [K07604]
* 104990795: keratin, type I cytoskeletal 9-like [K07604]
* 104990796: keratin, type I cytoskeletal 19 [K07604]
* KRT15 (104990798): keratin, type I cytoskeletal 15 [K07604]
* 104990799: keratin, type I cuticular Ha8-like [K07604]
* 104990800: keratin, type I cuticular Ha8-like [K07604]
* 104990801: keratin, type I microfibrillar 48 kDa, component 8C-1-like [K07604]
* KRT39 (104990811): keratin, type I cytoskeletal 39 [K07604]
* KRT18 (105001563): keratin, type I cytoskeletal 18 [K07604]
* KRT80 (105001539): keratin, type II cytoskeletal 80 isoform X1 [K07605]
* 105001540: keratin, type II cuticular Hb1-like [K07605]
* KRT7 (105001541): keratin, type II cytoskeletal 7 [K07605]
* 105001542: keratin, type II cuticular Hb1-like [K07605]
* 105001543: keratin, type II cuticular Hb5-like [K07605]
* 105001544: keratin, type II microfibrillar, component 5 [K07605]
* KRT84 (105001547): keratin, type II cuticular Hb4 isoform X1 [K07605]
* KRT82 (105001548): keratin, type II cuticular Hb2 [K07605]
* 105001549: keratin, type II cytoskeletal 5-like [K07605]
* KRT6A (105001550): LOW QUALITY PROTEIN: keratin, type II cytoskeletal 6A [K07605]
* KRT5 (105001551): keratin, type II cytoskeletal 5 [K07605]
* KRT72 (105001553): keratin, type II cytoskeletal 72 isoform X1 [K07605]
* KRT73 (105001554): keratin, type II cytoskeletal 73 [K07605]
* KRT2 (105001555): keratin, type II cytoskeletal 2 epidermal [K07605]
* KRT77 (105001557): keratin, type II cytoskeletal 1b [K07605]
* KRT3 (105001558): keratin, type II cytoskeletal 3 [K07605]
* KRT79 (105001559): LOW QUALITY PROTEIN: keratin, type II cytoskeletal 79 [K07605]
* KRT4 (105001560): keratin, type II cytoskeletal 4 [K07605]
* KRT8 (105001561): keratin, type II cytoskeletal 8 [K07605]
* 105001710: keratin, type II cuticular Hb1 [K07605]
* 105001711: LOW QUALITY PROTEIN: keratin, type II cuticular Hb1-like [K07605]
* 105001712: keratin, type II cuticular Hb3-like [K07605]
* 105001714: keratin, type II cytoskeletal 75 [K07605]
* 105001715: keratin, type II cytoskeletal 6C-like [K07605]
* 105001716: keratin, type II cytoskeletal 6A [K07605]
* KRT71 (105001717): keratin, type II cytoskeletal 71 [K07605]
* 105001718: LOW QUALITY PROTEIN: keratin, type II cytoskeletal 74-like [K07605]
* KRT1 (105001719): keratin, type II cytoskeletal 1 [K07605]
* 105001720: keratin, type II cytoskeletal 3-like [K07605]
* 105001721: LOW QUALITY PROTEIN: keratin, type II cytoskeletal 2 oral-like [K07605]
* KRT78 (105001722): keratin, type II cytoskeletal 78 [K07605]
* ALOX12B (104990750): arachidonate 12-lipoxygenase, 12R-type [K08021; EC 1.13.11.-]
* PRSS8 (104986681): prostasin [K08664; EC 3.4.21.-]
* ST14 (104992000): LOW QUALITY PROTEIN: suppressor of tumorigenicity 14 protein [K08670; EC 3.4.21.109]
* PCSK6 (104991031): proprotein convertase subtilisin/kexin type 6 [K08672; EC 3.4.21.-]
* EPHX2 (104988717): bifunctional epoxide hydrolase 2 isoform X1 [K08726; EC 3.3.2.10, 3.1.3.76]
* SLC27A1 (104992711): long-chain fatty acid transport protein 1 [K08745; EC 6.2.1.-]
* SLC27A4 (105000897): long-chain fatty acid transport protein 4 [K08745; EC 6.2.1.-]
* JUP (104990458): junction plakoglobin [K10056]
* ELOVL1 (105004860): elongation of very long chain fatty acids protein 1 isoform X1 [K10247; EC 2.3.1.199]
* 104992340: LOW QUALITY PROTEIN: elongation of very long chain fatty acids protein 4-like [K10249; EC 2.3.1.199]
* ELOVL4 (104999704): elongation of very long chain fatty acids protein 4 [K10249; EC 2.3.1.199]
* DSP (104985605): desmoplakin [K10381]
* DST (104994862): dystonin [K10382]
* EVPL (105000555): envoplakin [K10383]
* PPL (104988995): periplakin [K10386]
* PKP1 (104981873): plakophilin 1 [K10387]
* PLEC (104989552): plectin [K10388]
* PPP2R3B (104981835): serine/threonine-protein phosphatase 2A regulatory subunit B'' subunit beta [K11583]
* PPP2R3C (104985235): serine/threonine-protein phosphatase 2A regulatory subunit B'' subunit gamma isoform X1 [K11583]
* PPP2R3A (105001822): serine/threonine-protein phosphatase 2A regulatory subunit B'' subunit alpha isoform X1 [K11583]
* PPP2R5B (104987202): serine/threonine-protein phosphatase 2A 56 kDa regulatory subunit beta isoform isoform X1 [K11584]
* PPP2R5E (104993494): serine/threonine-protein phosphatase 2A 56 kDa regulatory subunit epsilon isoform isoform X1 [K11584]
* PPP2R5C (104996946): serine/threonine-protein phosphatase 2A 56 kDa regulatory subunit gamma isoform isoform X1 [K11584]
* PPP2R5A (104998031): serine/threonine-protein phosphatase 2A 56 kDa regulatory subunit alpha isoform [K11584]
* PPP2R5D (105005228): serine/threonine-protein phosphatase 2A 56 kDa regulatory subunit delta isoform [K11584]
* PKP2 (105003421): plakophilin 2 [K12642]
* ABHD5 (104990168): 1-acylglycerol-3-phosphate O-acyltransferase ABHD5 isoform X1 [K13699; EC 2.3.1.51]
* COL7A1 (104997239): collagen type VII alpha [K16628]
* PNPLA1 (104994942): patatin-like phospholipase domain-containing protein 1 [K16813; EC 2.3.1.296]
* GBA2 (104993013): non-lysosomal glucosylceramidase [K17108; EC 3.2.1.45]
* S100A10 (105001286): protein S100-A10 [K17274]
* 104984324: cytochrome P450 4F22 [K17731; EC 1.14.14.177]
* ALOXE3 (104990749): hydroperoxide isomerase ALOXE3 [K18684; EC 4.2.1.152, 5.4.4.7]
* 105000135: protein S100-A7 [K21126]
* 105001257: protein S100-A7-like [K21126]
* S100A8 (105001258): protein S100-A8 [K21127]
* S100A9 (105001261): protein S100-A9 [K21128]
* EPHX3 (104984309): epoxide hydrolase 3 [K22368; EC 3.3.2.10]
* CDSN (104983471): corneodesmosin [K23457]
* S100A1 (104987459): protein S100-A1 [K23758]
* S100A2 (104987464): protein S100-A2 isoform X1 [K23760]
* S100A4 (104987465): protein S100-A4 [K23761]
* S100A5 (104987466): protein S100-A5 isoform X1 [K23762]
* S100A6 (104987488): protein S100-A6 [K23764]
* S100A13 (104987461): protein S100-A13 [K23765]
* S100A11 (105001285): protein S100-A11 [K23765]
* S100A12 (105001260): protein S100-A12 [K23766]
* S100A14 (104987462): protein S100-A14 [K23767]
* S100A16 (104987463): protein S100-A16 [K23768]
* TCHHL1 (105001284): trichohyalin-like protein 1 [K23769]
* SDR9C7 (104988098): short-chain dehydrogenase/reductase family 9C member 7 [K24425; EC 1.1.1.-]
* ASPRV1 (104992424): retroviral-like aspartic protease 1 [K24552; EC 3.4.23.-]
* CERS3 (104992832): ceramide synthase 3 [K24622; EC 2.3.1.297, 2.3.1.298]
* IVL (105001277): involucrin [K28330]
* KAZN (104995971): kazrin [K28344]
* PKP3 (105003747): plakophilin 3 [K28841]

This pathway is Cornified envelope formation - Bison bison bison (American bison).
KEGG pathway bbis04382
Class: Organismal Systems > Development and regeneration
